A KEGG organism pathway
Organism: Bombilactobacillus folatiphilus (Prokaryotes > Bacteria > Bacilli > Bombilactobacillus)
Derived from the reference map by orthology, which does not show that the pathway is active here.
Only part of this genome's gene assignments is listed here.

Interactions and regulation (reference wiring, genes placed by orthology)
* beta-Lactam antibiotics inhibits MOO45_04450 [mrcA], MOO45_02005 [pbp1b], MOO45_02985 [pbp2A] and MOO45_04660 [abcA].
* beta-Lactam antibiotics indirectly activates MOO45_00665 [oppD]/MOO45_00660 [oppF].

Genes
* MOO45_02005: penicillin-binding protein [K03693]
* MOO45_04450: penicillin-binding protein [K05366; EC 2.4.99.28, 3.4.16.4]
* MOO45_00660: ATP-binding cassette domain-containing protein [K10823]
* MOO45_02985: PBP1A family penicillin-binding protein [K12555; EC 2.4.99.28, 3.4.16.4]
* MOO45_00665: ABC transporter ATP-binding protein [K15583]
* MOO45_04660: ABC transporter ATP-binding protein/permease [K18104; EC 7.6.2.2]

Name of this pathway: beta-Lactam resistance - Bombilactobacillus folatiphilus
KEGG pathway bfp01501
Class: Human Diseases > Drug resistance: antimicrobial

The beta-lactam antibiotics are the most widely used group of antibiotics, which exert their effect by interfering with the structural crosslinking of peptidoglycans in bacterial cell walls. Over the past decades, a rapid increase in the number of beta-lactam-resistant clinical isolates is observed. Bacterial resistance to beta-lactam antibiotics can be achieved by any of the following strategies: producing inactivating enzymes called beta-lactamases, altering the beta-lactam targets of penicillin-binding proteins (PBPs), reducing transport of beta-lactams into the periplasmic space via changes in porins, and using the mechanisms for exclusion of beta-lactams by way of efflux pumps. Resistance may result from intrinsic properties of organisms, through gene mutations, and through plasmid- and transposon-specified genes.
